L-methionine biosynthesis via de novo pathway in Paracidovorax wautersii

Class: Amino-acid biosynthesis. Proteins placed by automatic annotation (unreviewed entries).

Sub-pathway: L-homoserine from L-aspartate
Step 1 of 3: aspartate kinase (EC 2.7.2.4). Genes: SAMN04489711_104307 (A0A1I2CV35)
  L-aspartate + ATP = 4-phospho-L-aspartate + ADP [RHEA:23776]
Step 2 of 3: aspartate-semialdehyde dehydrogenase (EC 1.2.1.11). Genes: asd (SAMN04489711_104328, A0A1I2CVW4)
  L-aspartate 4-semialdehyde + phosphate + NADP(+) = 4-phospho-L-aspartate + NADPH + H(+) [RHEA:24284]

Sub-pathway: O-succinyl-L-homoserine from L-homoserine
Step 1 of 1: homoserine O-succinyltransferase (EC 2.3.1.46). Genes: metXS (SAMN04489711_102126, A0A1I2ANU2)
  L-homoserine + succinyl-CoA = O-succinyl-L-homoserine + CoA [RHEA:22008]

Sub-pathway: L-homocysteine from O-succinyl-L-homoserine
Step 1 of 1. Genes: metZ (SAMN04489711_101206, A0A1I1ZMC7)
  O-succinyl-L-homoserine + hydrogen sulfide = L-homocysteine + succinate [RHEA:27826]

Sub-pathway: L-methionine from L-homocysteine (MetE route)
Step 1 of 1: 5-methyltetrahydropteroyltriglutamate--homocysteine S-methyltransferase (EC 2.1.1.14). Genes: metE (SAMN04489711_103307, A0A1I2C038)
  5-methyltetrahydropteroyltri-L-glutamate + L-homocysteine = tetrahydropteroyltri-L-glutamate + L-methionine [RHEA:21196]

Sub-pathway: L-methionine from L-homocysteine (MetH route)
Step 1 of 1: methionine synthase (EC 2.1.1.13). Genes: SAMN04489711_10210 (A0A1I2AGI8)
  (6S)-5-methyl-5,6,7,8-tetrahydrofolate + L-homocysteine = (6S)-5,6,7,8-tetrahydrofolate + L-methionine [RHEA:11172]

Not placed at a step:
Other members. Genes: SAMN04489711_104207 (A0A1I2CP24)
